Peptidoglycan biosynthesis in Methylobacterium aquaticum

Class: Cell wall biogenesis. Proteins placed by automatic annotation (unreviewed entries).

Member: D-alanine--D-alanine ligase (EC 6.3.2.4). Genes: ddlA (Maq22A_c22425, A0A0C6FQ84), ddl (VP06_07300, A0A0J6SRN7)
  2 D-alanine + ATP = D-alanyl-D-alanine + ADP + phosphate + H(+) [RHEA:11224]
Member: UDP-N-acetylmuramate dehydrogenase (EC 1.3.1.98). Genes: murB (Maq22A_c12425, A0A0C6FBA3)
  UDP-N-acetyl-alpha-D-muramate + NADP(+) = UDP-N-acetyl-3-O-(1-carboxyvinyl)-alpha-D-glucosamine + NADPH + H(+) [RHEA:12248]
Member: glutamate racemase (EC 5.1.1.3). Genes: murI (Maq22A_1p31900, A0A0C6FJN5), murI (VP06_20815, A0A0J6SAW6)
  L-glutamate = D-glutamate [RHEA:12813]
Member: UDP-N-acetylmuramoyl-L-alanine--D-glutamate ligase (EC 6.3.2.9). Genes: murD (Maq22A_c02230, A0A0C6FAU7), murD (VP06_02680, A0A0J6T3A7)
  UDP-N-acetyl-alpha-D-muramoyl-L-alanine + D-glutamate + ATP = UDP-N-acetyl-alpha-D-muramoyl-L-alanyl-D-glutamate + ADP + phosphate + H(+) [RHEA:16429]
Member: UDP-N-acetylglucosamine 1-carboxyvinyltransferase (EC 2.5.1.7). Genes: murA (Maq22A_c00390, A0A0C6FEX1)
  phosphoenolpyruvate + UDP-N-acetyl-alpha-D-glucosamine = UDP-N-acetyl-3-O-(1-carboxyvinyl)-alpha-D-glucosamine + phosphate [RHEA:18681]
Member: UDP-N-acetylmuramate--L-alanine ligase (EC 6.3.2.8). Genes: murC (Maq22A_c12410, A0A0C6EZN0), murC (VP06_27505, A0A0J6S4D6)
  UDP-N-acetyl-alpha-D-muramate + L-alanine + ATP = UDP-N-acetyl-alpha-D-muramoyl-L-alanine + ADP + phosphate + H(+) [RHEA:23372]
Member: UDP-N-acetylmuramoyl-L-alanyl-D-glutamate--2,6-diaminopimelate ligase (EC 6.3.2.13). Genes: murE (Maq22A_c02210, A0A0C6F6G9), murE (VP06_28390, A0A0J6S3X8)
  UDP-N-acetyl-alpha-D-muramoyl-L-alanyl-D-glutamate + meso-2,6-diaminopimelate + ATP = UDP-N-acetyl-alpha-D-muramoyl-L-alanyl-gamma-D-glutamyl-meso-2,6-diaminopimelate + ADP + phosphate + H(+) [RHEA:23676]
Member: peptidoglycan glycosyltransferase (EC 2.4.99.28). Genes: mrcB (Maq22A_c04345, A0A0C6FBV5), mrcB (Maq22A_c10750, A0A0C6FES6), mrcA (Maq22A_c14945, A0A0C6FGJ0), mrcB (Maq22A_c20985, A0A0C6FJM0), mrcB (Maq22A_c10845, A0A0C6FRR5), pbpC (Maq22A_c12295, A0A0C6FSB6), VP06_25965 (A0A0J6S1A4), VP06_27440 (A0A0J6S4C7), mtgA (VP06_15975, A0A0J6SJY7), VP06_10985 (A0A0J6SQG0), VP06_07485 (A0A0J6SX19), VP06_03135 (A0A0J6T2J3)
  [GlcNAc-(1->4)-Mur2Ac(oyl-L-Ala-gamma-D-Glu-L-Lys-D-Ala-D-Ala)](n)-di-trans,octa-cis-undecaprenyl diphosphate + beta-D-GlcNAc-(1->4)-Mur2Ac(oyl-L-Ala-gamma-D-Glu-L-Lys-D-Ala-D-Ala)-di-trans,octa-cis-undecaprenyl diphosphate = [GlcNAc-(1->4)-Mur2Ac(oyl-L-Ala-gamma-D-Glu-L-Lys-D-Ala-D-Ala)](n+1)-di-trans,octa-cis-undecaprenyl diphosphate + di-trans,octa-cis-undecaprenyl diphosphate + H(+) [RHEA:23708]
Member: UDP-N-acetylmuramoyl-tripeptide--D-alanyl-D-alanine ligase (EC 6.3.2.10). Genes: murF (Maq22A_c02215, A0A0C6FFW4), murF (VP06_28385, A0A0J6S3L9)
  D-alanyl-D-alanine + UDP-N-acetyl-alpha-D-muramoyl-L-alanyl-gamma-D-glutamyl-meso-2,6-diaminopimelate + ATP = UDP-N-acetyl-alpha-D-muramoyl-L-alanyl-gamma-D-glutamyl-meso-2,6-diaminopimeloyl-D-alanyl-D-alanine + ADP + phosphate + H(+) [RHEA:28374]
Member: phospho-N-acetylmuramoyl-pentapeptide-transferase (EC 2.7.8.13). Genes: rfe (Maq22A_c02220, A0A0C6FMW1), mraY (VP06_28380, A0A0J6UQ57)
  UDP-N-acetyl-alpha-D-muramoyl-L-alanyl-gamma-D-glutamyl-meso-2,6-diaminopimeloyl-D-alanyl-D-alanine + di-trans,octa-cis-undecaprenyl phosphate = di-trans,octa-cis-undecaprenyl diphospho-N-acetyl-alpha-D-muramoyl-L-alanyl-D-glutamyl-meso-2,6-diaminopimeloyl-D-alanyl-D-alanine + UMP [RHEA:28386]
Member: undecaprenyldiphospho-muramoylpentapeptide beta-N-acetylglucosaminyltransferase (EC 2.4.1.227). Genes: murG (Maq22A_c12405, A0A0C6FSD7), murG (VP06_27500, A0A0J6UQX0)
  di-trans,octa-cis-undecaprenyl diphospho-N-acetyl-alpha-D-muramoyl-L-alanyl-D-glutamyl-meso-2,6-diaminopimeloyl-D-alanyl-D-alanine + UDP-N-acetyl-alpha-D-glucosamine = di-trans,octa-cis-undecaprenyl diphospho-[N-acetyl-alpha-D-glucosaminyl-(1->4)]-N-acetyl-alpha-D-muramoyl-L-alanyl-D-glutamyl-meso-2,6-diaminopimeloyl-D-alanyl-D-alanine + UDP + H(+) [RHEA:31227]
Other members. Genes: erfK (Maq22A_c10490, A0A0C6EYR0), erfK (Maq22A_c12035, A0A0C6EZF1), erfK (Maq22A_c15500, A0A0C6F135), dacC (Maq22A_c17650, A0A0C6F1Z7), erfK (Maq22A_c00125, A0A0C6F5C9), Maq22A_c05920 (A0A0C6F868), mviN (Maq22A_1p34400, A0A0C6F8M6), erfK (Maq22A_c10365, A0A0C6FEM4), Maq22A_c00920 (A0A0C6FFA0), erfK (Maq22A_c12580, A0A0C6FFJ6), erfK (Maq22A_c03375, A0A0C6FGD0), Maq22A_c24900 (A0A0C6FH76), Maq22A_c24395 (A0A0C6FL40), erfK (Maq22A_c15595, A0A0C6FM81), Maq22A_1p37265 (A0A0C6FMP9), erfK (Maq22A_c08720, A0A0C6FQU7), erfK (Maq22A_1p36865, A0A0C6FR51), erfK (Maq22A_c25275, A0A0C6FXC2), erfK (Maq22A_1p32720, A0A0C6FZK5), VP06_31695 (A0A0J6RW95), VP06_30050 (A0A0J6RXX1), VP06_31620 (A0A0J6S0R7), VP06_29775 (A0A0J6S291), VP06_28100 (A0A0J6S3L8), VP06_25105 (A0A0J6S6F1), VP06_22610 (A0A0J6S8X0), VP06_23295 (A0A0J6S984), VP06_18825 (A0A0J6SEI3), VP06_12400 (A0A0J6SNP4), VP06_12855 (A0A0J6SP49), VP06_12170 (A0A0J6SPK2), VP06_10785 (A0A0J6SRN6), VP06_00215 (A0A0J6T345), murJ (VP06_02735, A0A0J6T3C0), VP06_00425 (A0A0J6T8P6), VP06_24255 (A0A0J6UTS0), VP06_19025 (A0A0J6UZ81), VP06_16250 (A0A0J6V3T8)
